A KEGG organism pathway
Organism: Odobenus rosmarus divergens (Pacific walrus) (Eukaryotes > Animals > Mammals > Carnivora)
The steps and any description are KEGG's general ones. This genome's genes are matched to them by orthology.

Interactions and regulation (reference wiring, genes placed by orthology)
* Key: -> activation, -| inhibition, => induced expression, =| repressed expression, --- binding, -+- dissociation, ..> indirect effect, -/- lost interaction, ... state change.
* 101370467 [IGH] -> LYN
* LYN phosphorylates CD79A, CD79B, BTK, SYK and CD19
* LYN -> DAPP1 (phosphorylation)
* LYN -> BANK1
* SYK phosphorylates BLNK and PLCG2
* SYK -> PIK3AP1 (phosphorylation)
* BLNK --- BTK; GRB2
* BTK phosphorylates PLCG2
* PLCG2 --- BLNK
* PLCG2 is linked to RASGRP3 and PRKCB via Diacylglycerol
* PLCG2 -> D-myo-Inositol 1,4,5-trisphosphate
* PRKCB -> CARD11 (phosphorylation)
* RASGRP3 -> HRAS group (HRAS, KRAS, NRAS, 101367134 [HRAS])
* HRAS group ..> FOS/JUN
* HRAS group -> RAF1
* RAF1 -> MAP2K1/MAP2K2 (phosphorylation)
* MAP2K1/MAP2K2 -> MAPK1/MAPK3 (phosphorylation)
* MAPK1/MAPK3 -> FOS/JUN (phosphorylation)
* GRB2 --- SOS1/SOS2
* SOS1/SOS2 -> RASGRP3
* PIK3AP1 --- PIK3CA group (PIK3CA, PIK3CB, PIK3CD, PIK3R1, PIK3R2, PIK3R3)
* PIK3CA group is linked to AKT2/AKT3/AKT1 via Phosphatidylinositol-3,4,5-trisphosphate
* AKT2/AKT3/AKT1 -| GSK3B (phosphorylation)
* AKT2/AKT3/AKT1 phosphorylates the complex of IKBKB + IKBKG + CHUK
* DAPP1 -> RAC1 group (RAC1, RAC2, RAC3, 101366544 [RAC1])
* BANK1 --- PLCG2
* CD19 -> PIK3CA group; VAV2/VAV3/VAV1
* PTPN6 --- 101371768 [LILR] group (101371768 [LILR], 101372316 [LILR], 101372605 [LILR], 101372843 [LILR], 101373702 [LILR], 101373990 [LILR], 101382920 [LILR]); CD22; CD72
* PTPN6 -| BTK; SYK (dephosphorylation)
* BLK --- BANK1
* BLK -> PLCG2 (phosphorylation)
* VAV2/VAV3/VAV1 --- BLNK
* VAV2/VAV3/VAV1 -> RAC1 group
* Calcium cation -> PPP3CA group (PPP3CA, PPP3CB, PPP3CC, PPP3R2, PPP3R1)
* PPP3CA group dephosphorylates NFATC2/NFATC1/NFATC3
* INPP5D/INPPL1 --- FCGR2B
* INPP5D/INPPL1 -| Phosphatidylinositol-3,4,5-trisphosphate (dephosphorylation)
* the complex of MALT1 + BCL10 + CARD11 -> IKBKG (ubiquitination)
* IKBKB phosphorylates NFKBIB/NFKBIA/NFKBIE
* NFKBIB/NFKBIA/NFKBIE -+- NFKB1/RELA

Genes
* PIK3CA (101370689): phosphatidylinositol 4,5-bisphosphate 3-kinase catalytic subunit alpha isoform [K00922; EC 2.7.1.153]
* PIK3CB (101385241): phosphatidylinositol 4,5-bisphosphate 3-kinase catalytic subunit beta isoform isoform X1 [K00922; EC 2.7.1.153]
* PIK3CD (101385267): phosphatidylinositol 4,5-bisphosphate 3-kinase catalytic subunit delta isoform [K00922; EC 2.7.1.153]
* NFKB1 (101371488): nuclear factor NF-kappa-B p105 subunit isoform X1 [K02580]
* NFKBIB (101386560): NF-kappa-B inhibitor beta isoform X2 [K02581]
* PIK3R1 (101370100): phosphatidylinositol 3-kinase regulatory subunit alpha isoform X1 [K02649]
* PIK3R2 (101371800): phosphatidylinositol 3-kinase regulatory subunit beta [K02649]
* PIK3R3 (101374787): phosphatidylinositol 3-kinase regulatory subunit gamma [K02649]
* 101367134: GTPase HRas-like [K02833]
* HRAS (101372786): GTPase HRas isoform X1 [K02833]
* GSK3B (101365718): glycogen synthase kinase-3 beta isoform X1 [K03083; EC 2.7.11.26]
* INPP5D (101378132): phosphatidylinositol 3,4,5-trisphosphate 5-phosphatase 1 [K03084; EC 3.1.3.86]
* SOS1 (101369947): son of sevenless homolog 1 isoform X1 [K03099]
* SOS2 (101385114): son of sevenless homolog 2 isoform X1 [K03099]
* CR2 (101379114): complement receptor type 2 [K04012]
* PPP3CA (101363063): serine/threonine-protein phosphatase 2B catalytic subunit alpha isoform isoform X1 [K04348; EC 3.1.3.16]
* PPP3CB (101363831): serine/threonine-protein phosphatase 2B catalytic subunit beta isoform isoform X2 [K04348; EC 3.1.3.16]
* PPP3CC (101385000): serine/threonine-protein phosphatase 2B catalytic subunit gamma isoform isoform X2 [K04348; EC 3.1.3.16]
* GRB2 (101362094): growth factor receptor-bound protein 2 isoform X1 [K04364]
* RAF1 (101372149): RAF proto-oncogene serine/threonine-protein kinase isoform X2 [K04366; EC 2.7.11.1]
* MAP2K1 (101365373): dual specificity mitogen-activated protein kinase kinase 1 isoform X1 [K04368; EC 2.7.12.2]
* MAP2K2 (101376586): dual specificity mitogen-activated protein kinase kinase 2 [K04369; EC 2.7.12.2]
* MAPK1 (101372573): mitogen-activated protein kinase 1 isoform X1 [K04371; EC 2.7.11.24]
* MAPK3 (101382213): mitogen-activated protein kinase 3 isoform X1 [K04371; EC 2.7.11.24]
* FOS (101366773): proto-oncogene c-Fos isoform X1 [K04379]
* 101366544: LOW QUALITY PROTEIN: ras-related C3 botulinum toxin substrate 1-like [K04392]
* RAC1 (101378519): ras-related C3 botulinum toxin substrate 1 isoform X1 [K04392]
* NFATC1 (101385449): nuclear factor of activated T-cells, cytoplasmic 1 [K04446]
* JUN (101368207): transcription factor AP-1 isoform X1 [K04448]
* AKT2 (101374757): RAC-beta serine/threonine-protein kinase isoform X1 [K04456; EC 2.7.11.1]
* AKT3 (101382320): RAC-gamma serine/threonine-protein kinase isoform X1 [K04456; EC 2.7.11.1]
* AKT1 (101383166): RAC-alpha serine/threonine-protein kinase isoform X1 [K04456; EC 2.7.11.1]
* CHUK (101364103): inhibitor of nuclear factor kappa-B kinase subunit alpha [K04467; EC 2.7.11.10]
* NFKBIA (101384149): NF-kappa-B inhibitor alpha [K04734]
* RELA (101381225): transcription factor p65 [K04735]
* PTPN6 (101374850): tyrosine-protein phosphatase non-receptor type 6 [K05697; EC 3.1.3.48]
* VAV2 (101363849): guanine nucleotide exchange factor VAV2 isoform X1 [K05730]
* VAV3 (101366888): guanine nucleotide exchange factor VAV3 isoform X1 [K05730]
* VAV1 (101383637): proto-oncogene vav isoform X2 [K05730]
* LYN (101383639): tyrosine-protein kinase Lyn isoform X1 [K05854; EC 2.7.10.2]
* SYK (101373095): tyrosine-protein kinase SYK isoform X1 [K05855; EC 2.7.10.2]
* PLCG2 (101378505): 1-phosphatidylinositol 4,5-bisphosphate phosphodiesterase gamma-2 [K05859; EC 3.1.4.11]
* NFKBIE (101366316): NF-kappa-B inhibitor epsilon [K05872]
* PPP3R2 (101368686): calcineurin subunit B type 2 [K06268]
* PPP3R1 (101386271): calcineurin subunit B type 1 isoform X1 [K06268]
* CD19 (101375348): B-lymphocyte antigen CD19 isoform X2 [K06465]
* CD22 (101370982): B-cell receptor CD22 isoform X1 [K06467]
* CD72 (101384840): B-cell differentiation antigen CD72 [K06504]
* CD79A (101378191): B-cell antigen receptor complex-associated protein alpha chain isoform X2 [K06506]
* CD79B (101382245): B-cell antigen receptor complex-associated protein beta chain [K06507]
* CD81 (101367366): LOW QUALITY PROTEIN: CD81 antigen [K06508]
* 101371768: LOW QUALITY PROTEIN: leukocyte immunoglobulin-like receptor subfamily A member 6 [K06512]
* 101372316: LOW QUALITY PROTEIN: leukocyte immunoglobulin-like receptor subfamily A member 6 [K06512]
* 101372605: leukocyte immunoglobulin-like receptor subfamily A member 6 [K06512]
* 101372843: leukocyte immunoglobulin-like receptor subfamily A member 6 [K06512]
* 101373702: LOW QUALITY PROTEIN: leukocyte immunoglobulin-like receptor subfamily A member 6 [K06512]
* 101373990: leukocyte immunoglobulin-like receptor subfamily A member 5 [K06512]
* 101382920: leukocyte immunoglobulin-like receptor subfamily A member 6 [K06512]
* 101370467: immunoglobulin heavy chain [K06856]
* IKBKB (101375346): inhibitor of nuclear factor kappa-B kinase subunit beta isoform X1 [K07209; EC 2.7.11.10]
* IKBKG (101384959): NF-kappa-B essential modulator isoform X2 [K07210]
* CARD11 (101371535): caspase recruitment domain-containing protein 11 [K07367]
* BCL10 (101386250): B-cell lymphoma/leukemia 10 isoform X1 [K07368]
* MALT1 (101363739): mucosa-associated lymphoid tissue lymphoma translocation protein 1 isoform X1 [K07369; EC 3.4.22.-]
* BTK (101368233): tyrosine-protein kinase BTK isoform X2 [K07370; EC 2.7.10.2]
* BLNK (101368276): B-cell linker protein isoform X1 [K07371]
* KRAS (101370458): GTPase KRas isoform X2 [K07827]
* NRAS (101363525): GTPase NRas [K07828]
* RAC2 (101385830): ras-related C3 botulinum toxin substrate 2 [K07860]
* RAC3 (101374128): ras-related C3 botulinum toxin substrate 3 [K07861]
* BLK (101377076): tyrosine-protein kinase Blk [K08890; EC 2.7.10.2]
* DAPP1 (101367288): dual adapter for phosphotyrosine and 3-phosphotyrosine and 3-phosphoinositide [K12229]
* PIK3AP1 (101371611): phosphoinositide 3-kinase adapter protein 1 [K12230]
* RASGRP3 (101371588): ras guanyl-releasing protein 3 isoform X1 [K12362]
* FCGR2B (101363428): low affinity immunoglobulin gamma Fc region receptor II-b isoform X3 [K12560]
* INPPL1 (101366414): phosphatidylinositol 3,4,5-trisphosphate 5-phosphatase 2 [K15909; EC 3.1.3.86]
* NFATC2 (101379396): nuclear factor of activated T-cells, cytoplasmic 2 isoform X1 [K17332]
* NFATC3 (101378978): nuclear factor of activated T-cells, cytoplasmic 3 isoform X1 [K17333]
* PRKCB (101380879): protein kinase C beta type isoform X1 [K19662; EC 2.7.11.13]
* BANK1 (101362474): B-cell scaffold protein with ankyrin repeats [K26239]

Name of this pathway: B cell receptor signaling pathway - Odobenus rosmarus divergens (Pacific walrus)
KEGG pathway oro04662
Class: Organismal Systems > Immune system
